Organism: Sulfidibacter corallicola M133, genome GCF_017498545.1 (Acidobacteriota); 7 of 10 orthologous groups of one pathway present.

- ThrA, Homoserine dehydrogenase (COG0460; EC 1.1.1.3): J3U87_RS13190 (WP_237383512.1, 817 aa)
- MetC, Cystathionine gamma-synthase (COG0626; EC 2.5.1.48): J3U87_RS06235 (WP_237382170.1, 357 aa), J3U87_RS21525 (WP_237377839.1, 605 aa), J3U87_RS24795 (WP_237378474.1, 386 aa), J3U87_RS28040 (WP_237379097.1, 411 aa), J3U87_RS28045 (WP_237379098.1, 499 aa)
- MET2, Homoserine O-acetyltransferase (COG2021; EC 2.3.1.31): J3U87_RS06785 (WP_237382279.1, 396 aa), J3U87_RS06995 (WP_237382318.1, 361 aa)
- MetE, Methionine synthase II (cobalamin-independent) (COG0620; EC 2.1.1.14): J3U87_RS11385 (WP_237383158.1, 760 aa)
- MetH1, Methionine synthase I (cobalamin-dependent), methyltransferase domain (COG0646; EC 2.1.1.13): J3U87_RS03435 (WP_237381631.1, 623 aa), J3U87_RS10290 (WP_237382959.1, 610 aa), J3U87_RS21750 (WP_237377883.1, 1236 aa)
- MetH2, Methionine synthase I, cobalamin-binding domain (COG1410; EC 2.1.1.13): J3U87_RS21750 (WP_237377883.1, 1236 aa)
- MetK, S-adenosylmethionine synthetase (COG0192; EC 2.5.1.6): J3U87_RS16495 (WP_237384154.1, 372 aa)
Not found in this genome: MetA (COG1897), MET17 (COG2873), MetK2 (COG1812)

Pathway or system: Methionine biosynthesis.
